A KEGG organism pathway
Organism: Plasmodium brasilianum (Eukaryotes > Protists > Alveolates > Apicomplexans)
Derived from the reference map by orthology, which does not show that the pathway is active here.

Interactions and regulation (reference wiring, genes placed by orthology)
  MKS88_001019 activates MKS88_002036.
  MKS88_001846 activates MKS88_000021.

Genes
  MKS88_002036 (92370124): serine/threonine-protein phosphatase 2A catalytic subunit [K04382; EC 3.1.3.16]
  MKS88_000021 (92368111): GABA(A) receptor-associated protein [K08341]
  MKS88_001846 (92369934): ubiquitin-like-conjugating enzyme ATG3 [K08343]
  MKS88_001019 (92369109): immunoglobulin-binding protein 1 [K17606]

This pathway is Autophagy - other - Plasmodium brasilianum.
KEGG pathway pbrs04136
Class: Cellular Processes > Transport and catabolism
